One subsystem of EMBL GEMs Mycobacterium bohemicum DSM 44277, a genome-scale metabolic model of Mycobacterium bohemicum DSM 44277: 76 reactions and 57 genes.
The model file names no subsystems; reactions are grouped by the subsystem or pathway that their identifiers have in BiGG, VMH, KEGG or MetaCyc, so a group may be only a fragment of its pathway.

- Adenosine + H+ + H2O => Inosine + Ammonium in the cytosol. Adenosine deaminase (EC 3.5.4.4), encoded by WP_085182131.1.
- H2O + Inosine => Hypoxanthine + D-Ribose in the cytosol. Inosine hydrolase (EC 3.2.2.8), encoded by WP_085180138.1.
- H2O + Hypoxanthine + NAD+ => H+ + NADH + Xanthine in the cytosol. Hypoxanthine dehydrogenase (EC 1.17.1.4), encoded by WP_090350562.1.
- H2O + NAD+ + Xanthine => H+ + NADH + Urate in the cytosol. Xanthine dehydrogenase (EC 1.17.1.4), encoded by WP_090350562.1.
- Hypoxanthine + 5-Phospho-alpha-D-ribose 1-diphosphate => IMP + Diphosphate in the cytosol. Hypoxanthine phosphoribosyltransferase (Hypoxanthine) (EC 2.4.2.8), encoded by WP_085182359.1.
- Adenine + H+ + H2O => Hypoxanthine + Ammonium in the cytosol. Adenine deaminase (EC 3.5.4.2), encoded by WP_085180762.1.
- AMP + ATP <=> 2 ADP in the cytosol. Adenylate kinase (EC 2.7.4.3), encoded by WP_085179159.1 or WP_090350355.1.
- AMP + GTP <=> ADP + GDP in the cytosol. Adentylate kinase (GTP) (EC 2.7.4.4), encoded by WP_085179159.1.
- ATP => CAMP + Diphosphate in the cytosol. Adenylate cyclase (EC 4.6.1.1), encoded by WP_085178933.1 or WP_085178982.1 or WP_085180496.1 or WP_085183391.1 or WP_090350050.1 or (WP_085183196.1 and WP_090350036.1).
- CAMP + H2O => AMP + H+ in the cytosol. 3',5'-cyclic-nucleotide phosphodiesterase (EC 3.1.4.53), encoded by WP_085180188.1.
- Adenosine + ATP => ADP + AMP + H+ in the cytosol. Adenosine kinase (EC 2.7.1.74), encoded by WP_085182287.1.
- Adenine + 5-Phospho-alpha-D-ribose 1-diphosphate => AMP + Diphosphate in the cytosol. Adenine phosphoribosyltransferase (EC 2.4.2.8), encoded by WP_090350410.1.
- 2 ATP + H+ => P1,P4-Bis(5'-adenosyl) tetraphosphate + Diphosphate in the cytosol. Ap4A synthetase (EC 2.7.7), encoded by WP_090350123.1.
- P1,P4-Bis(5'-adenosyl) tetraphosphate + H2O => 2 ADP + 2 H+ in the cytosol. Ap4A hydrolase (EC 3.6.1.41), encoded by WP_085181187.1.
- ATP + H+ + H2O => ITP + Ammonium in the cytosol. ATP amine hydrolysis (spontaneous) (EC 3.5.4.18), spontaneous (no gene).
- AMP + ITP <=> ADP + IDP in the cytosol. Adentylate kinase (ITP), encoded by WP_085179159.1.
- H2O + ITP => H+ + IDP + Phosphate in the cytosol. Nucleoside-triphosphatase (ITP) (EC 3.6.1.5), encoded by WP_085182036.1.
- H2O + ITP => H+ + IMP + Diphosphate in the cytosol. Nucleoside triphosphate pyrophosphorylase (itp) (EC 3.6.1.8), encoded by WP_085183276.1.
- Cytosine + H+ + H2O => Ammonium + Uracil in the cytosol. Cytosine deaminase (EC 3.5.4.1), encoded by WP_085183337.1.
- H+ + NADH + O2 + Uracil => NAD+ + Ureidoacrylate peracid in the cytosol. Pyrimidine oxygenase, no gene assigned.
- H2O + Ureidoacrylate peracid => Carbamate + H+ + Peroxyaminoacrylate in the cytosol. Peroxyureidoacrylate hydrolase (EC 3.5.1.110), encoded by WP_085183150.1.
- Carbamate + 2 H+ => CO2 + Ammonium in the cytosol. Carbamate deaminase (EC 4.2.1.104), spontaneous (no gene).
- NADH + Peroxyaminoacrylate => 3-Aminoacrylate + H2O + NAD+ in the cytosol. Peroxyaminoacrylate reductase, encoded by WP_085181268.1.
- 3-Aminoacrylate + H+ + H2O => Malonate semialdehyde + Ammonium in the cytosol. 3-aminoacrylate hydrolase (EC 3.5.1.-), encoded by WP_085181280.1.
- 5-Phospho-alpha-D-ribose 1-diphosphate + Uracil => Diphosphate + UMP in the cytosol. Uracil phosphoribosyltransferase (EC 2.4.2.9), encoded by WP_085179911.1 or WP_085182125.1.
- ATP + UMP <=> ADP + UDP in the cytosol. UMP kinase (EC 2.7.4.4), encoded by WP_085180792.1 or WP_085181853.1.
- Cytidine + H+ + H2O => Ammonium + Uridine in the cytosol. Cytidine deaminase (EC 3.5.4.5), encoded by WP_085182133.1.
- ATP + CMP <=> ADP + CDP in the cytosol. Cytidylate kinase (CMP) (EC 2.7.4.25), encoded by WP_085181853.1.
- ATP + CDP <=> ADP + CTP in the cytosol. Nucleoside-diphosphate kinase (ATP:CDP) (EC 2.7.4.6), encoded by WP_085183001.1.
- CTP + H2O => CDP + H+ + Phosphate in the cytosol. Nucleoside-triphosphatase (CTP) (EC 3.6.1.5), encoded by WP_085182036.1.
- CDP + H+ + Phosphoenolpyruvate => CTP + Pyruvate in the cytosol. Pyruvate kinase(4) (EC 2.7.1.40), encoded by WP_085179852.1.
- CTP + H2O => CMP + H+ + Diphosphate in the cytosol. Nucleoside triphosphate pyrophosphorylase (ctp) (EC 3.6.1.8), encoded by WP_085180409.1 or WP_085180727.1 or WP_085181400.1.
- CDP + Reduced thioredoxin => DCDP + H2O + Oxidized thioredoxin in the cytosol. Ribonucleoside-diphosphate reductase (CDP) (EC 1.17.4.1), encoded by WP_085179656.1 or (WP_085180654.1 and WP_085180860.1).
- ATP + DCMP <=> ADP + DCDP in the cytosol. Cytidylate kinase (dCMP) (EC 2.7.4.25), encoded by WP_085181853.1.
- ATP + DCDP <=> ADP + DCTP in the cytosol. Nucleoside-diphosphate kinase (ATP:dCDP) (EC 2.7.4.6), encoded by WP_085183001.1.
- DCTP + H+ + H2O => DUTP + Ammonium in the cytosol. DCTP deaminase (EC 3.5.4.13), encoded by WP_085181758.1.
- DUTP + H2O => DUMP + H+ + Diphosphate in the cytosol. DUTP diphosphatase (EC 3.6.1.23), encoded by WP_085181253.1.
- DUMP + 5,10-Methylenetetrahydrofolate => 7,8-Dihydrofolate + DTMP in the cytosol. Thymidylate synthase (EC 2.1.1.45), encoded by WP_085180154.1 or WP_085181312.1 or WP_085181376.1.
- ATP + DTMP <=> ADP + DTDP in the cytosol. DTMP kinase (EC 2.7.4.9), encoded by WP_090350335.1.
- ATP + DTDP <=> ADP + DTTP in the cytosol. Nucleoside-diphosphate kinase (ATP:dTDP) (EC 2.7.4.6), encoded by WP_085183001.1.
- DTTP + H2O => DTMP + H+ + Diphosphate in the cytosol. Nucleoside triphosphate pyrophosphorylase (dttp) (EC 3.6.1.19), encoded by WP_085181400.1.
- ATP + DUDP <=> ADP + DUTP in the cytosol. Nucleoside-diphosphate kinase (ATP:dUDP) (EC 2.7.4.6), encoded by WP_085183001.1.
- DCTP + H2O => DCMP + H+ + Diphosphate in the cytosol. Nucleoside triphosphate pyrophosphorylase (dctp) (EC 3.6.1.65), encoded by WP_085180409.1 or WP_085180727.1 or WP_085181400.1.
- 2 GTP => 2 Diphosphate + Cyclic diguanosine monophosphate in the cytosol. Diguanylate cyclase, encoded by WP_007168097.1 or WP_085180188.1 or WP_085180943.1 or WP_085181479.1 or WP_085182138.1 or WP_085182572.1 or WP_090350256.1 or WP_090350606.1.
- GTP + 2 H2O => GMP + 2 H+ + 2 Phosphate in the cytosol. GTP diphosphohydrolase (EC 3.6.1.5), encoded by WP_085181351.1.
- ATP + GMP <=> ADP + GDP in the cytosol. Guanylate kinase (GMP:ATP) (EC 2.7.4.8), encoded by WP_085179918.1.
- GTP + H+ + H2O => Ammonium + XTP in the cytosol. GTP amine hydrolysis (spontaneous), spontaneous (no gene).
- H2O + XTP => H+ + Diphosphate + Xanthosine 5'-phosphate in the cytosol. Nucleoside triphosphate pyrophosphorylase (xtp) (EC 3.6.1.66), encoded by WP_085183276.1.
- GTP => 3',5'-Cyclic GMP + Diphosphate in the cytosol. Guanylate cyclase (EC 4.6.1.2), encoded by WP_085183391.1 or WP_090350050.1.
- 3',5'-Cyclic GMP + H2O => GMP + H+ in the cytosol. 3',5'-cyclic-nucleotide phosphodiesterase (EC 3.1.4.35), no gene assigned.
- H2O + 5-Phosphoguanylyl(3->5)guanosine => 2 GMP + H+ in the cytosol. Linear diguanylate phosphodiesterase, no gene assigned.
- ATP + GDP <=> ADP + GTP in the cytosol. Nucleoside-diphosphate kinase (ATP:GDP) (EC 2.7.4.6), encoded by WP_085183001.1.
- ATP + UDP <=> ADP + UTP in the cytosol. Nucleoside-diphosphate kinase (ATP:UDP) (EC 2.7.4.6), encoded by WP_085183001.1.
- H2O + UTP => H+ + Diphosphate + UMP in the cytosol. Nucleoside triphosphate pyrophosphorylase (utp) (EC 3.6.1.8), encoded by WP_085181400.1.
- ATP + H+ + Nicotinate D-ribonucleotide <=> Deamino-NAD+ + Diphosphate in the cytosol. Nicotinate-nucleotide adenylyltransferase (EC 2.7.7.18), encoded by WP_085182985.1.
- GTP + H2O => GDP + H+ + Phosphate in the cytosol. Nucleoside-triphosphatase (GTP) (EC 3.6.5.6), encoded by WP_085182036.1.
- GTP + H2O => GMP + H+ + Diphosphate in the cytosol. Nucleoside triphosphate pyrophosphorylase (gtp) (EC 3.6.1.8), encoded by WP_085180727.1 or WP_085181400.1.
- ATP + H2O => AMP + H+ + Diphosphate in the cytosol. Nucleoside triphosphate pyrophosphorylase (atp) (EC 3.6.1.8), encoded by WP_085181400.1.
- GTP + H2O => Guanosine + Inorganic triphosphate in the cytosol. Nucleoside triphosphate tripolyhydrolase, encoded by WP_085183482.1.
- ATP + Guanosine => ADP + GMP + H+ in the cytosol. Guanosine kinase (EC 2.7.1.73), no gene assigned.
- H+ + Phosphoenolpyruvate + UDP => Pyruvate + UTP in the cytosol. Pyruvate kinase(2) (EC 2.7.1.40), encoded by WP_085179852.1.
- GDP + H+ + Phosphoenolpyruvate => GTP + Pyruvate in the cytosol. Pyruvate kinase(3) (EC 2.7.1.40), encoded by WP_085179852.1.
- ADP + Reduced thioredoxin => DADP + H2O + Oxidized thioredoxin in the cytosol. Ribonucleoside-diphosphate reductase (ADP) (EC 1.17.4.1), encoded by WP_085179656.1.
- ATP + DAMP <=> ADP + DADP in the cytosol. Deoxyadenylate kinase (EC 2.7.4.3), encoded by WP_085179816.1 or WP_090350355.1.
- ATP + DADP <=> ADP + DATP in the cytosol. Nucleoside-diphosphate kinase (ATP:dADP) (EC 2.7.4.6), encoded by WP_085183001.1.
- DATP + H2O => DAMP + H+ + Diphosphate in the cytosol. Nucleoside triphosphate pyrophosphorylase (datp) (EC 3.6.1.19), encoded by WP_085181400.1.
- GDP + Reduced thioredoxin => DGDP + H2O + Oxidized thioredoxin in the cytosol. Ribonucleoside-diphosphate reductase (GDP) (EC 1.17.4.1), encoded by WP_085179656.1 or (WP_085180654.1 and WP_085180860.1).
- ATP + DGMP <=> ADP + DGDP in the cytosol. Deoxyguanylate kinase (dGMP:ATP) (EC 2.7.4.8), encoded by WP_085179918.1.
- ATP + DGDP <=> ADP + DGTP in the cytosol. Nucleoside-diphosphate kinase (ATP:dGDP) (EC 2.7.4.6), encoded by WP_085183001.1.
- DGTP + H2O => DGMP + H+ + Diphosphate in the cytosol. Nucleoside triphosphate pyrophosphorylase (dgtp) (EC 3.6.1.19), encoded by WP_085180727.1 or WP_085181400.1.
- DGTP + H2O => Deoxyguanosine + Inorganic triphosphate in the cytosol. Nucleoside triphosphate tripolyhydrolase (EC 3.1.5.1), encoded by WP_085183482.1.
- Deoxyguanosine + Phosphate <=> 2-Deoxy-D-ribose 1-phosphate + Guanine in the cytosol. Purine-nucleoside phosphorylase (Deoxyguanosine) (EC 2.4.2.4), no gene assigned.
- Phosphate + Thymidine <=> 2-Deoxy-D-ribose 1-phosphate + Thymine in the cytosol. Thymidine phosphorylase (EC 2.4.2.4), encoded by WP_090350661.1.
- Reduced thioredoxin + UDP => DUDP + H2O + Oxidized thioredoxin in the cytosol. Ribonucleoside-diphosphate reductase (UDP) (EC 1.17.4.1), encoded by WP_085179656.1.
- 2 Flavodoxin reduced + GTP + 2 H+ => DGTP + 2 Flavodoxin semi oxidized + H2O in the cytosol. Ribonucleoside-triphosphate reductase (GTP) (flavodoxin), no gene assigned.
- ATP + Thymidine => ADP + DTMP + H+ in the cytosol. Thymidine kinase (ATP:thymidine) (EC 2.7.1.21), no gene assigned.

Genes: WP_085181280.1, WP_085182131.1, WP_085180762.1, WP_085179159.1, WP_090350355.1, WP_085178933.1, WP_085178982.1, WP_085180496.1, WP_085183391.1, WP_090350050.1, WP_085183196.1, WP_090350036.1, WP_085182287.1, WP_090350410.1, WP_085181187.1, WP_090350123.1, WP_085183337.1, WP_085182133.1, WP_085181853.1, WP_085179816.1, WP_085181758.1, WP_085179918.1, WP_007168097.1, WP_085180188.1, WP_085180943.1, WP_085181479.1, WP_085182138.1, WP_085182572.1, WP_090350256.1, WP_090350606.1, WP_090350335.1, WP_085181253.1, WP_085181351.1, WP_090350562.1, WP_085182359.1, WP_085180138.1, WP_085183001.1, WP_085182985.1, WP_085182036.1, WP_085180727.1, WP_085181400.1, WP_085183276.1, WP_085180409.1, WP_085183482.1, WP_085181268.1, WP_085179852.1, WP_085179656.1, WP_085180654.1, WP_085180860.1, WP_090350661.1, WP_085180154.1, WP_085181312.1, WP_085181376.1, WP_085180792.1, WP_085179911.1, WP_085182125.1, WP_085183150.1

Subsystem: Nucleotide Salvage Pathway